Coenzyme F0 biosynthesis in Nitrosarchaeum koreense MY1

Class: Cofactor biosynthesis. Proteins placed by automatic annotation (unreviewed entries).

Member: 5-amino-6-(D-ribitylamino)uracil--L-tyrosine 4-hydroxyphenyl transferase (EC 2.5.1.147). Genes: MY1_0569 (F9CVN2)
  5-amino-6-(D-ribitylamino)uracil + L-tyrosine + S-adenosyl-L-methionine = 5-amino-5-(4-hydroxybenzyl)-6-(D-ribitylimino)-5,6-dihydrouracil + 2-iminoacetate + 5'-deoxyadenosine + L-methionine + H(+) [RHEA:55200]
Member: 7,8-didemethyl-8-hydroxy-5-deazariboflavin synthase (EC 4.3.1.32). Genes: MY1_0570 (F9CVN3)
  5-amino-5-(4-hydroxybenzyl)-6-(D-ribitylimino)-5,6-dihydrouracil + S-adenosyl-L-methionine = 7,8-didemethyl-8-hydroxy-5-deazariboflavin + 5'-deoxyadenosine + L-methionine + NH4(+) + H(+) [RHEA:55204]
